Organism: Sphaerosporella brunnea. Proteins placed by automatic annotation (unreviewed entries).

Member: nitrite reductase [NAD(P)H] (EC 1.7.1.4); nitrite reductase (NADH) (EC 1.7.1.15). Genes: FN846DRAFT_1024797 (A0A5J5EI36)
  NH4(+) + 3 NAD(+) + 2 H2O = nitrite + 3 NADH + 5 H(+) [RHEA:24628]
  NH4(+) + 3 NADP(+) + 2 H2O = nitrite + 3 NADPH + 5 H(+) [RHEA:24632]

Pathway: nitrate reduction (assimilation) (nitrogen metabolism) in Sphaerosporella brunnea.
